One subsystem of AGORA2 Providencia burhodogranariea DSM 19968, a genome-scale metabolic model of Providencia burhodogranariea DSM 19968, version 2.01: 25 reactions and 22 genes.
Reactions are grouped by the subsystem they have in other AGORA2 strains.

1. Methyltransferase, EC 2.1.1.-
   5 Methyltetrahydropteroyltri L glutamate + S-Adenosyl-L-homocysteine + proton <-> S-Adenosyl-L-methionine + Tetrahydropteroyltri L glutamate  (cytoplasm)
   Genes: OOA_RS15710 or OOA_RS19220
   MetaNetX MNXR29256

2. Adenosylhomocysteinase, EC 3.3.1.1
   S-Adenosyl-L-homocysteine + Water <-> Adenosine + L-homocysteine  (cytoplasm)
   Genes: OOA_RS05935
   MetaNetX MNXR578

3. O-Acetyl-L-homoserine acetate-lyase, EC 2.5.1.49
   O-Acetyl-L-homoserine + Reduced thioredoxin + thiosulfate(2-) <-> Acetate + proton + L-homocysteine + Sulfite + Oxidized thioredoxin  (cytoplasm)
   Genes: OOA_RS18795
   MetaNetX MNXR93985

4. cysteine synthase (Thiosulfate), EC 2.5.1.47
   O-Acetyl-L-serine + Reduced thioredoxin + thiosulfate(2-) <-> Acetate + L-cysteine + proton + Sulfite + Oxidized thioredoxin  (cytoplasm)
   Genes: OOA_RS02880 or OOA_RS02860
   MetaNetX MNXR82091

5. Cysteine Desulfhydrase, EC 4.4.1.1
   L-cysteine + Water -> Hydrogen sulfide + Ammonium + Pyruvate  (cytoplasm)
   Genes: OOA_RS16540 or OOA_RS04145
   MetaNetX MNXR82085

6. O-acetylhomoserine (thiol)-lyase, EC 2.5.1.49
   O-Acetyl-L-homoserine + Hydrogen sulfide -> Acetate + proton + L-homocysteine  (cytoplasm)
   Genes: OOA_RS18795
   MetaNetX MNXR30666

7. 5-MethyltetrahydrofolateL-homocysteine S-methyltransferase, EC 2.1.1.13
   5-Methyltetrahydrofolate + L-homocysteine <-> proton + L-methionine + 5,6,7,8-Tetrahydrofolate  (cytoplasm)
   Genes: OOA_RS18655
   MetaNetX MNXR3495

8. Methionine Adenosyltransferase, EC 2.5.1.6
   ATP + Water + L-methionine -> S-Adenosyl-L-methionine + hydrogenphosphate + Diphosphate  (cytoplasm)
   Genes: OOA_RS01380
   Rhea 21083; KEGG R00177; MetaNetX MNXR101407

9. L-methionine-S-oxide reductase, reversible, EC 1.8.4.13, 1.8.4.14
   L-Methionine Sulfoxide + Reduced thioredoxin <-> Water + L-methionine + Oxidized thioredoxin  (cytoplasm)
   Genes: OOA_RS11210
   MetaNetX MNXR83306

10. 5 methyltetrahydropteroyltriglutamate homocysteine S methyltransferase, EC 2.1.1.14
   5 Methyltetrahydropteroyltri L glutamate + L-homocysteine -> L-methionine + Tetrahydropteroyltri L glutamate  (cytoplasm)
   Genes: OOA_RS19220 or OOA_RS15710
   MetaNetX MNXR7613

11. cysteine synthase, EC 2.5.1.47
   O-Acetyl-L-serine + Hydrogen sulfide -> Acetate + L-cysteine + proton  (cytoplasm)
   Genes: OOA_RS02860 or OOA_RS02880
   MetaNetX MNXR30965

12. O-Acetyl-L-homoserine succinate-lyase (adding cysteine), EC 2.5.1.48
   O-Acetyl-L-homoserine + L-cysteine -> Acetate + L-cystathionine + proton  (cytoplasm)
   Genes: OOA_RS16640 or OOA_RS17715
   MetaNetX MNXR79604

13. cystathionine b-lyase, EC 4.4.1.8
   L-cystathionine + Water -> L-homocysteine + Ammonium + Pyruvate  (cytoplasm)
   Genes: OOA_RS16540 or OOA_RS04145
   MetaNetX MNXR93712

14. O-succinylhomoserine lyase reversible, EC 4.2.99.9
   L-cysteine + O-Succinyl-L-homoserine <-> L-cystathionine + proton + Succinate  (cytoplasm)
   Genes: OOA_RS16640 or OOA_RS17715
   MetaNetX MNXR15065

15. O-succinylhomoserine lyase (H2S), irreversible, EC 4.2.99.9
   Hydrogen sulfide + O-Succinyl-L-homoserine -> proton + L-homocysteine + Succinate  (cytoplasm)
   Genes: OOA_RS18795
   MetaNetX MNXR32404

16. S-adenosylhomocysteine nucleosidase reversible, EC 3.2.2.9
   S-Adenosyl-L-homocysteine + Water <-> Adenine + S-Ribosyl-L-homocysteine  (cytoplasm)
   Genes: OOA_RS00580 and OOA_RS00580
   MetaNetX MNXR579

17. S-ribosylhomocysteine cleavage enzyme, EC 4.4.1.21
   S-Ribosyl-L-homocysteine -> 4,5-dihydroxy-2,3-pentanedione + L-homocysteine  (cytoplasm)
   Genes: OOA_RS17540
   MetaNetX MNXR4623

18. 2-Hydroxy-3-keto-5-methylthiopentenyl-1-phosphate isomerase, EC 5.3.2.5
   2-Hydroxy-3-keto-5-methylthiopentenyl-1-phosphate -> 2,3-diketo-5-methylthio-1-phosphopentane  (cytoplasm)
   Genes: OOA_RS05590
   MetaNetX MNXR20759

19. Acireductone Synthase (Homo Sapiens)
   2,3-diketo-5-methylthio-1-phosphopentane + Water -> 1,2-Dihydroxy-5-(Methylthio)Pent-1-En-3-One + proton + hydrogenphosphate  (cytoplasm)
   Genes: OOA_RS05590
   MetaNetX MNXR71471

20. Acireductone Dixoygenase 1 (Homo Sapiens)
   1,2-Dihydroxy-5-(Methylthio)Pent-1-En-3-One + O2 -> 2-keto-4-methylthiobutyrate + Formate + proton  (cytoplasm)
   Genes: OOA_RS05585
   MetaNetX MNXR81721

21. homoserine O-succinyltransferase, EC 2.3.1.46
   L-homoserine + Succinyl-CoA -> Coenzyme A + O-Succinyl-L-homoserine  (cytoplasm)
   Genes: OOA_RS18615
   MetaNetX MNXR3051

22. O-succinylhomoserine lyase (elimination)
   Water + O-Succinyl-L-homoserine -> 2-Oxobutanoate + proton + Ammonium + Succinate  (cytoplasm)
   Genes: OOA_RS17715 or OOA_RS16640

23. RE3009C
   Phosphoadenosine phosphosulfate + Reduced thioredoxin -> 2 proton + adenosine 3,5-bismonophosphate(4-) + Sulfite + Oxidized thioredoxin  (cytoplasm)
   Genes: OOA_RS00060 and unknown gene
   MetaNetX MNXR83571

24. Serine acetyltransferase (EC 2.3.1.30)
   Acetyl-CoA + L-serine -> O-Acetyl-L-serine + Coenzyme A  (cytoplasm)
   Genes: OOA_RS17945
   MetaNetX MNXR4808

25. L-Serine Ammonia-Lyase Ec:4.3.1.17
   L-serine -> Ammonium + Pyruvate  (cytoplasm)
   Genes: (OOA_RS04635 or OOA_RS09590) and (OOA_RS04635 or OOA_RS09590)
   MetaNetX MNXR84190

Genes: OOA_RS15710, OOA_RS19220, OOA_RS05935, OOA_RS00580, OOA_RS18795, OOA_RS16540, OOA_RS04145, OOA_RS02860, OOA_RS02880, OOA_RS05585, OOA_RS05590, OOA_RS18615, OOA_RS01380, OOA_RS16640, OOA_RS17715, OOA_RS11210, OOA_RS18655, OOA_RS00060, OOA_RS17540, OOA_RS17945, OOA_RS04635, OOA_RS09590

Subsystem: Methionine and cysteine metabolism